# Citrobacter sp. 86

Carbohydrate-active enzymes of this genome, by CAZy family (locus or protein name [GenBank protein]).
Taxonomy ID: 1896336
Lineage: cellular organisms; Bacteria; Pseudomonadati; Pseudomonadota; Gammaproteobacteria; Enterobacterales; Enterobacteriaceae; Citrobacter; unclassified Citrobacter
Glycoside Hydrolases (GH) in 47 proteins; GlycosylTransferases (GT) in 43 proteins; Carbohydrate Esterases (CE) in 5 proteins; Carbohydrate-Binding Modules (CBM) in 9 proteins

GH1
  CITRO86_0549 (GmuD) [SAY86522.1]
  CITRO86_1350 (BglA) [SAZ18029.1]
  CITRO86_1609 (AscB) [SAZ25273.1]
  CITRO86_1865 (BglA) [SAZ31247.1]
GH2
  CITRO86_4715 [SBA13758.1]
  CITRO86_4068 (LacZ) [SAZ95856.1]
GH3
  CITRO86_3269 (NagZ) [SAZ68348.1]
  CITRO86_2271 (BglX) [SAZ40106.1]
GH4
  CITRO86_0516 [SAY85319.1]
  CITRO86_3175 (ChbF) [SAZ65374.1]
GH8
  CITRO86_0396 (BcsZ) [SAY79482.1]
GH13
  CITRO86_0439 (MalS) [SAY81741.1]
  CITRO86_1183 (TreC) [SAZ13488.1]
  CITRO86_2497 (AmyA) [SAZ45377.1]
GH18
  CITRO86_3206 [SAZ66355.1]
GH23
  CITRO86_1801 (YfhD) [SAZ29832.1]
  CITRO86_2660 (EmtA) [SAZ49460.1]
  CITRO86_4419 (MltC) [SBA06506.1]
  CITRO86_4374 (SlT) [SBA05338.1]
GH23+CBM50+CBM50
  CITRO86_4153 (MltD) [SAZ98562.1]
GH24
  CITRO86_3543 [SAZ77394.1]
  CITRO86_1760 (YdfQ) [SAZ28809.1]
GH31
  CITRO86_0519 (YicI) [SAY85429.1]
  CITRO86_3594 [SAZ79104.1]
  CITRO86_0748 (YihQ) [SAY95835.1]
GH37
  CITRO86_2664 (TreA) [SAZ49556.1]
  CITRO86_0381 (TreF) [SAY78458.1]
GH38
  CITRO86_3687 (MngB) [SAZ82276.1]
GH43
  CITRO86_4250 [SBA01650.1]
GH43+CBM91
  CITRO86_1257 (YagH) [SAZ15375.1]
GH65
  CITRO86_2798 (YcjT) [SAZ53138.1]
GH73
  CITRO86_3296 (FlgJ) [SAZ69362.1]
GH77
  CITRO86_0257 (MalQ) [SAY71842.1]
GH102
  CITRO86_1523 (MltA) [SAZ22908.1]
GH103
  CITRO86_1624 (MltB) [SAZ25649.1]
GH105
  CITRO86_2558 [SAZ46960.1]
GH186
  CITRO86_3328 (MdoG) [SAZ70423.1]
  CITRO86_2876 (MdoD) [SAZ55445.1]
GHnc
  CITRO86_2077 [SAZ35420.1]
  CITRO86_4544 (PbL) [SBA09626.1]
  CITRO86_0438 (BaX) [SAY81695.1]
  CITRO86_0569 [SAY87276.1]
  CITRO86_4536 [SBA09449.1]
  CITRO86_3279 (YceG) [SAZ68761.1]
GT2
  CITRO86_0472 (YibD) [SAY83379.1]
  CITRO86_3327 (MdoH) [SAZ70391.1]
  CITRO86_0398 (BcsA) [SAY79720.1]
  CITRO86_2210 (YfdH) [SAZ38518.1]
  CITRO86_0655 [SAY91272.1]
  CITRO86_2316 (WcaE) [SAZ41259.1]
  CITRO86_2312 (WcaA) [SAZ41143.1]
  CITRO86_0325 [SAY75508.1]
  CITRO86_2148 (YfbF) [SAZ37085.1]
GT4
  CITRO86_0652 [SAY91157.1]
  CITRO86_2341 [SAZ41858.1]
  CITRO86_2327 (WcaL) [SAZ41576.1]
  CITRO86_0484 (WaaB) [SAY83912.1]
  CITRO86_0487 (WaaG) [SAY84033.1]
  CITRO86_2321 (WcaI) [SAZ41422.1]
GT5
  CITRO86_0274 (GlgA) [SAY72715.1]
GT8
  CITRO86_0483 (WaaI) [SAY83867.1]
  CITRO86_0482 (WaaJ) [SAY83829.1]
GT9
  CITRO86_0479 (WaaK) [SAY83717.1]
  CITRO86_0476 (WaaF) [SAY83581.1]
  CITRO86_0488 (WaaQ) [SAY84090.1]
  CITRO86_0477 (WaaC) [SAY83631.1]
GT19
  CITRO86_4180 (LpxB) [SAZ99370.1]
GT20
  CITRO86_2535 (OtsA) [SAZ46351.1]
GT26
  CITRO86_0680 (RffM) [SAY92374.1]
GT28
  CITRO86_4270 (MurG) [SBA02224.1]
GT30
  CITRO86_0489 (KdtA) [SAY84133.1]
GT35
  CITRO86_0273 (GlgP) [SAY72652.1]
  CITRO86_0258 (MalP) [SAY71917.1]
GT51
  CITRO86_0086 (MtgA) [SAY61795.1]
  CITRO86_0239 (MrcA) [SAY70855.1]
  CITRO86_1843 (PbpC) [SAZ30794.1]
  CITRO86_4211 (MrcB) [SBA00343.1]
GT56
  CITRO86_0678 (RffT) [SAY92286.1]
GT73
  CITRO86_0480 (WaaZ) [SAY83751.1]
GT83
  CITRO86_2145 (ArnT) [SAZ37024.1]
GT119
  CITRO86_4271 (FtsW) [SBA02254.1]
  CITRO86_3782 (MrdB) [SAZ85867.1]
GT120
  CITRO86_0679 (WzyE) [SAY92328.1]
GT121
  CITRO86_0478 (WaaL) [SAY83677.1]
GTnc
  CITRO86_2340 (WffD) [SAZ41842.1]
  CITRO86_2314 (WcaC) [SAZ41206.1]
  CITRO86_2386 [SAZ42700.1]
CE8
  CITRO86_3651 (YbhC) [SAZ80883.1]
CE9
  CITRO86_0019 (ManD) [SAY58189.1]
  CITRO86_3756 (NagA) [SAZ84794.1]
  CITRO86_1957 [SAZ33147.1]
CE11
  CITRO86_4264 (LpxC) [SBA02058.1]
CBM34+GH13
  CITRO86_4020 (MalZ) [SAZ94119.1]
CBM48+GH13
  CITRO86_0276 (GlgX) [SAY72809.1]
  CITRO86_0277 (GlgB) [SAY72855.1]
CBM50
  CITRO86_1658 (YgaU) [SAZ26450.1]
  CITRO86_2576 (YebA) [SAZ47361.1]
  CITRO86_1581 (NlpD) [SAZ24568.1]
  CITRO86_1387 (YgeR) [SAZ19115.1]